Pentose and glucuronate interconversions in unclassified Collinsella (metagenomic species pangenome msp_1159)
Subsystem of Gut microbiome atlas model msp_1159, a genome-scale metabolic model of unclassified Collinsella (metagenomic species pangenome msp_1159). It holds 8 reactions.
The model file names no subsystems; reactions are grouped by the subsystem or pathway that their identifiers have in BiGG, VMH, KEGG or MetaCyc, so a group may be only a fragment of its pathway.

reaction | equation | compartment | EC | gene rule | PMID
rxn00196: 2,5-dioxopentanoate:NADP+ 5-oxidoreductase | H2O + NADP + 2,5-Dioxopentanoate -> NADPH + 2-Oxoglutarate + 2 H+ | cytosol | 1.2.1.26 | - | -
rxn01042: D-xylose:NADP+ 1-oxidoreductase | NADP + Xylose <-> NADPH + H+ + D-Xylonolactone | cytosol | 1.1.1.179 | - | -
rxn01114: ATP:D-ribulose 5-phosphotransferase | ATP + D-Ribulose -> ADP + D-Ribulose5-phosphate | cytosol | 2.7.1.16, 2.7.1.47 | - | -
rxn01122: D-Altronate hydro-lyase | D-Altronate -> H2O + 2-keto-3-deoxygluconate | cytosol | 4.2.1.7 | - | -
rxn01199: ATP:D-xylulose 5-phosphotransferase | ATP + D-Lyxulose -> ADP + D-Xylulose5-phosphate | cytosol | 2.7.1.17 | - | -
rxn01292: L-Arabinose ketol-isomerase | L-Arabinose <-> L-Ribulose | cytosol | 5.3.1.4 | - | -
rxn01763: ATP:L-ribulose 5-phosphotransferase | ATP + L-Ribulose -> ADP + L-ribulose-5-phosphate | cytosol | 2.7.1.16 | - | -
rxn01857: D-Altronate:NAD+ 3-oxidoreductase | NAD + D-Altronate <-> NADH + H+ + D-Tagaturonate | cytosol | 1.1.1.58 | - | -